Path2Models BMID000000141466: Styrene degradation
Organism: Pediculus humanus subsp. corporis
3 reactions and 3 genes.
The model assigns no subsystems; reactions are grouped by the KEGG pathway of their KEGG reaction, so a group may be only a fragment of its pathway. Arrows are two-way because the pipeline did not curate directions.

reaction | equation | compartment | EC | gene rule | PMID
MNXR3379_i: 4-Maleylacetoacetate cis-trans-isomerase | 4-maleylacetoacetate <=> 4-fumarylacetoacetate(2-) | intracellular | 5.2.1.2 | Phum_PHUM236630 | -
MNXR2339_i: 4-fumarylacetoacetate fumarylhydrolase | H2O + 4-fumarylacetoacetate(2-) <=> H(+) + acetoacetate + fumarate(2-) | intracellular | 3.7.1.2 | Phum_PHUM373940 | -
MNXR2959_i: Homogentisate:oxygen 1,2-oxidoreductase (decyclizing) | H(+) + 4-maleylacetoacetate <=> homogentisate + dioxygen | intracellular | 1.13.11.5 | Phum_PHUM498350 | -

Genes: Phum_PHUM236630, Phum_PHUM498350, Phum_PHUM373940